Phosphatidylcholine biosynthesis in Phanerochaete carnosa HHB-10118-sp

Class: Phospholipid metabolism. Proteins placed by automatic annotation (unreviewed entries).

Member: phosphatidylethanolamine N-methyltransferase (EC 2.1.1.17). Genes: PHACADRAFT_164305 (K5VZZ0)
  a 1,2-diacyl-sn-glycero-3-phosphoethanolamine + S-adenosyl-L-methionine = a 1,2-diacyl-sn-glycero-3-phospho-N-methylethanolamine + S-adenosyl-L-homocysteine + H(+) [RHEA:11164]
Member: phosphatidyl-N-methylethanolamine N-methyltransferase (EC 2.1.1.71). Genes: PHACADRAFT_149234 (K5URK0)
  a 1,2-diacyl-sn-glycero-3-phospho-N,N-dimethylethanolamine + S-adenosyl-L-methionine = a 1,2-diacyl-sn-glycero-3-phosphocholine + S-adenosyl-L-homocysteine + H(+) [RHEA:32739]
  a 1,2-diacyl-sn-glycero-3-phospho-N-methylethanolamine + S-adenosyl-L-methionine = a 1,2-diacyl-sn-glycero-3-phospho-N,N-dimethylethanolamine + S-adenosyl-L-homocysteine + H(+) [RHEA:32735]
Other members. Genes: PHACADRAFT_164835 (K5VY16), PHACADRAFT_212749 (K5VZX4)
